Organism: Acetobacter tropicalis. Proteins placed by automatic annotation (unreviewed entries).

Sub-pathway: D-ribose 5-phosphate from D-ribulose 5-phosphate (non-oxidative stage)
Step 1 of 1: ribose-5-phosphate isomerase (EC 5.3.1.6). Genes: rpiA (AtDm6_0510, A0A094YTI9)
  aldehydo-D-ribose 5-phosphate = D-ribulose 5-phosphate [RHEA:14657]

Sub-pathway: D-glyceraldehyde 3-phosphate and beta-D-fructose 6-phosphate from D-ribose 5-phosphate and D-xylulose 5-phosphate (non-oxidative stage)
Step 2 of 3: transaldolase (EC 2.2.1.2). Genes: tal (AtDm6_0515, A0A094YTJ3)
  D-sedoheptulose 7-phosphate + D-glyceraldehyde 3-phosphate = D-erythrose 4-phosphate + beta-D-fructose 6-phosphate [RHEA:17053]

Sub-pathway: D-ribulose 5-phosphate from D-glucose 6-phosphate (oxidative stage)
Step 1 of 3: glucose-6-phosphate dehydrogenase (NADP(+)) (EC 1.1.1.49); glucose-6-phosphate dehydrogenase [NAD(P)(+)] (EC 1.1.1.363). Genes: zwf (AtDm6_2019, A0A094YQB1), zwf (AtDm6_1149, A0A094ZQD5)
  D-glucose 6-phosphate + NADP(+) = 6-phospho-D-glucono-1,5-lactone + NADPH + H(+) [RHEA:15841]
Step 2 of 3: 6-phosphogluconolactonase (EC 3.1.1.31). Genes: pgl (AtDm6_0511, A0A094ZT77)
  6-phospho-D-glucono-1,5-lactone + H2O = 6-phospho-D-gluconate + H(+) [RHEA:12556]

Not placed at a step:
Other members. Genes: AtDm6_0514 (A0A094YXC6)

Pathway: pentose phosphate pathway (carbohydrate degradation) in Acetobacter tropicalis.
